Propanoate degradation in Microbacterium lacticum

Class: Organic acid metabolism. Proteins placed by automatic annotation (unreviewed entries).

Member: aconitate hydratase (EC 4.2.1.3). Genes: FHX68_0569 (A0A4Y3UK19)
  citrate = D-threo-isocitrate [RHEA:10336]
Member: methylisocitrate lyase (EC 4.1.3.30). Genes: FHX68_2224 (A0A4Y3UNM7)
  (2S,3R)-3-hydroxybutane-1,2,3-tricarboxylate = pyruvate + succinate [RHEA:16809]
Member: 3-isopropylmalate dehydratase (EC 4.2.1.33). Genes: leuC (FHX68_0288, A0A4Y3UP43)
  (2R,3S)-3-isopropylmalate = (2S)-2-isopropylmalate [RHEA:32287]
